L-serine biosynthesis in Piprites chloris

Class: Amino-acid biosynthesis. Proteins placed by automatic annotation (unreviewed entries).

Sub-pathway: L-serine from 3-phospho-D-glycerate
Step 1 of 3: phosphoglycerate dehydrogenase (EC 1.1.1.95). Genes: Phgdh (PIPCHL_R08225, A0A7L0IX83)
  (2R)-3-phosphoglycerate + NAD(+) = 3-phosphooxypyruvate + NADH + H(+) [RHEA:12641]
Step 2 of 3: phosphoserine transaminase (EC 2.6.1.52). Genes: Psat1 (PIPCHL_R10157, A0A7L0J354)
  O-phospho-L-serine + 2-oxoglutarate = 3-phosphooxypyruvate + L-glutamate [RHEA:14329]
Step 3 of 3: phosphoserine phosphatase (EC 3.1.3.3). Genes: Psph (PIPCHL_R08793, A0A7L0JD55)
  O-phospho-L-serine + H2O = L-serine + phosphate [RHEA:21208]
  O-phospho-D-serine + H2O = D-serine + phosphate [RHEA:24873]
